Drug metabolism - cytochrome P450 in Apis mellifera
Subsystem of Path2Models BMID000000141455, a genome-scale metabolic model of Apis mellifera. It holds 34 reactions and 11 genes.
The model assigns no subsystems; reactions are grouped by the KEGG pathway of their KEGG reaction, so a group may be only a fragment of its pathway. Arrows are two-way because the pipeline did not curate directions.

- Hydroxytamoxifen ⇌ Endoxifen in the intracellular. R08269 (EC 1.14.14.1), encoded by Cyp6as5 or LOC412209.
- 4-hydroxycyclophosphamide ⇌ 4-Ketocyclophosphamide in the intracellular. R08277 (EC 1.14.14.1), encoded by Cyp6as5 or LOC412209.
- chloroacetaldehyde + Dechloroethylcyclophosphamide ⇌ cyclophosphamide in the intracellular. R08276 (EC 1.14.14.1), encoded by Cyp6as5 or LOC412209.
- H2O + 4-hydroxycyclophosphamide + NADP(+) ⇌ H(+) + cyclophosphamide + dioxygen + NADPH in the intracellular. R08275 (EC 1.14.14.1), encoded by Cyp6as5 or LOC412209.
- H2O + NADP(+) + alpha-Hydroxytamoxifen ⇌ H(+) + tamoxifen + dioxygen + NADPH in the intracellular. R08271 (EC 1.14.14.1), encoded by Cyp6as5 or LOC412209.
- tamoxifen ⇌ N-Desmethyltamoxifen in the intracellular. R08268 (EC 1.14.14.1), encoded by Cyp6as5 or LOC412209.
- H2O + NADP(+) + alpha-Hydroxy-N-desmethyltamoxifen ⇌ H(+) + dioxygen + NADPH + N-Desmethyltamoxifen in the intracellular. R08274 (EC 1.14.14.1), encoded by Cyp6as5 or LOC412209.
- N-Desmethyltamoxifen ⇌ N,N-Didesmethyltamoxifen in the intracellular. R08272 (EC 1.14.14.1), encoded by Cyp6as5 or LOC412209.
- H2O + NADP(+) + 3-Hydroxylidocaine ⇌ H(+) + dioxygen + NADPH + Lidocaine in the intracellular. R08294 (EC 1.14.14.1), encoded by Cyp6as5 or LOC412209.
- Lidocaine ⇌ Monoethylglycinexylidide in the intracellular. R08293 (EC 1.14.14.1), encoded by Cyp6as5 or LOC412209.
- H2O + NADP(+) + 4-Hydroxyifosfamide ⇌ H(+) + dioxygen + ifosfamide + NADPH in the intracellular. R08285 (EC 1.14.14.1), encoded by Cyp6as5 or LOC412209.
- chloroacetaldehyde + Dechloroethylcyclophosphamide ⇌ ifosfamide in the intracellular. R08286 (EC 1.14.14.1), encoded by Cyp6as5 or LOC412209.
- chloroacetaldehyde + 2-Dechloroethylifosfamide ⇌ ifosfamide in the intracellular. R08287 (EC 1.14.14.1), encoded by Cyp6as5 or LOC412209.
- H2O + NADP(+) + Carbamazepine-10,11-epoxide ⇌ H(+) + dioxygen + carbamazepine + NADPH in the intracellular. R08312 (EC 1.14.14.1), encoded by Cyp6as5 or LOC412209.
- H2O + NADP(+) + 3-Hydroxycarbamazepine ⇌ H(+) + dioxygen + carbamazepine + NADPH in the intracellular. R08313 (EC 1.14.14.1), encoded by Cyp6as5 or LOC412209.
- H2O + dioxygen + Citalopram ⇌ hydrogen peroxide + Citalopram aldehyde + dimethylaminium in the intracellular. Citalopram:oxygen oxidoreductase(deaminating)(flavin-containing) (EC 1.4.3.4), encoded by LOC551871.
- H2O + dioxygen + Demethylcitalopram ⇌ hydrogen peroxide + methylammonium + Citalopram aldehyde in the intracellular. Demethylcitalopram:oxygen oxidoreductase(deaminating)(flavin-containing) (EC 1.4.3.4), encoded by LOC551871.
- H2O + dioxygen + Didemethylcitalopram ⇌ NH4(+) + hydrogen peroxide + Citalopram aldehyde in the intracellular. didemethylcitalopram:oxygen oxidoreductase(deaminating)(flavin-containing) (EC 1.4.3.4), encoded by LOC551871.
- H(+) + dioxygen + felbamate + NADPH ⇌ p-Hydroxyfelbamate + H2O + NADP(+) in the intracellular. R08303 (EC 1.14.14.1), encoded by Cyp6as5 or LOC412209.
- H2O + NADP(+) + 2-Hydroxyfelbamate ⇌ H(+) + dioxygen + felbamate + NADPH in the intracellular. R08304 (EC 1.14.14.1), encoded by Cyp6as5 or LOC412209.
- H2O + an oxidized flavoprotein + formaldehyde + Norcodeine ⇌ codeine(1+) + a reduced flavoprotein + dioxygen in the intracellular. R08264 (EC 1.14.14.1), encoded by Cyp6as5 or LOC412209.
- H(+) + Codeine-6-glucuronide + UDP ⇌ codeine(1+) + UDP-alpha-D-glucuronate(3-) in the intracellular. R08261 (EC 2.4.1.17), encoded by LOC408788 or 409304 or LOC411021.
- H(+) + UDP + Morphine-3-glucuronide ⇌ morphine(1+) + UDP-alpha-D-glucuronate(3-) in the intracellular. R08262 (EC 2.4.1.17), encoded by LOC408788 or 409304 or LOC411021.
- H(+) + UDP + Morphine-6-glucuronide ⇌ morphine(1+) + UDP-alpha-D-glucuronate(3-) in the intracellular. R08263 (EC 2.4.1.17), encoded by LOC408788 or 409304 or LOC411021.
- H2O + 4-Glutathionyl cyclophosphamide ⇌ Aldophosphamide + glutathione in the intracellular. 4-glutathionyl cyclophosphamide hydrolase (EC 2.5.1.18), encoded by GstD1 or LOC410837 or LOC552118 or LOC552314.
- H(+) + NADH(2-) + Aldophosphamide ⇌ Alcophosphamide + NAD(+) in the intracellular. alcophosphamide:NAD+ oxidoreductase (EC 1.1.1.1), encoded by Fdh.
- H(+) + NADH(2-) + 3-Carbamoyl-2-phenylpropionaldehyde ⇌ 2-Phenyl-1,3-propanediol monocarbamate + NAD(+) in the intracellular. 2-phenyl-1,3-propanediol monocarbamate:NAD+ oxidoreductase (EC 1.1.1.1), encoded by Fdh.
- H(+) + NADH(2-) + 5-Phenyl-1,3-oxazinane-2,4-dione ⇌ 4-Hydroxy-5-phenyltetrahydro-1,3-oxazin-2-one + NAD(+) in the intracellular. 4-hydroxy-5-phenyltetrahydro-1,3-oxazin-2-one:NAD+ oxidoreductase (EC 1.1.1.1), encoded by Fdh.
- 2-Ethylidene-1,5-dimethyl-3,3-diphenylpyrrolidine ⇌ Methadone in the intracellular. R08339 (EC 1.14.14.1), encoded by Cyp6as5 or LOC412209.
- LAAM ⇌ nor-LAAM in the intracellular. R08341 (EC 1.14.14.1), encoded by Cyp6as5 or LOC412209.
- nor-LAAM ⇌ dinor-LAAM in the intracellular. R08342 (EC 1.14.14.1), encoded by Cyp6as5 or LOC412209.
- Citalopram ⇌ Demethylcitalopram in the intracellular. R08343 (EC 1.14.14.1), encoded by Cyp6as5 or LOC412209.
- 2-Hydroxycarbamazepine ⇌ 2-Hydroxyiminostilbene in the intracellular. R08318 (EC 1.14.14.1), encoded by Cyp6as5 or LOC412209.
- 2-Ethylidene-1,5-dimethyl-3,3-diphenylpyrrolidine ⇌ 2-Ethyl-5-methyl-3,3-diphenyl-1-pyrroline in the intracellular. R08340 (EC 1.14.14.1), encoded by Cyp6as5 or LOC412209.